# Peptidoglycan biosynthesis - Burkholderia pseudomultivorans
KEGG pathway bpsl00550
Organism: Burkholderia pseudomultivorans (Prokaryotes > Bacteria > Betaproteobacteria > Burkholderia)
Genes are placed on KEGG's reference pathway by orthology. The organism may not use every step.
Class: Metabolism > Glycan biosynthesis and metabolism

Reactions:
* UDP-N-acetyl-alpha-D-glucosamine => UDP-N-acetyl-3-(1-carboxyvinyl)-D-glucosamine. Phosphoenolpyruvate + UDP-N-acetyl-alpha-D-glucosamine <=> UDP-N-acetyl-3-(1-carboxyvinyl)-D-glucosamine + Orthophosphate (R00660, EC 2.5.1.7). Catalysed by UDP-N-acetylglucosamine 1-carboxyvinyltransferase: WS57_06565, WS57_19615.
* UDP-N-acetyl-3-(1-carboxyvinyl)-D-glucosamine => UDP-N-acetylmuramate. UDP-N-acetylmuramate + NAD+ <=> UDP-N-acetyl-3-(1-carboxyvinyl)-D-glucosamine + NADH + H+ (R03191, EC 1.3.1.98). Catalysed by UDP-N-acetylmuramate dehydrogenase: WS57_31555.
* UDP-N-acetylmuramate => UDP-N-acetylmuramoyl-L-alanine. ATP + UDP-N-acetylmuramate + L-Alanine <=> ADP + Orthophosphate + UDP-N-acetylmuramoyl-L-alanine (R03193, EC 6.3.2.8). Catalysed by UDP-N-acetylmuramate--alanine ligase: murC (WS57_20255).
* UDP-N-acetylmuramoyl-L-alanine => UDP-N-acetylmuramoyl-L-alanyl-D-glutamate. ATP + UDP-N-acetylmuramoyl-L-alanine + D-Glutamate <=> ADP + Orthophosphate + UDP-N-acetylmuramoyl-L-alanyl-D-glutamate (R02783, EC 6.3.2.9). Catalysed by UDP-N-acetylmuramoylalanine--D-glutamate ligase: WS57_20240.
* UDP-N-acetylmuramoyl-L-alanyl-gamma-D-glutamyl-L-lysine + D-Alanyl-D-alanine => UDPMurNAc(oyl-L-Ala-D-gamma-Glu-L-Lys-D-Ala-D-Ala). ATP + UDP-N-acetylmuramoyl-L-alanyl-gamma-D-glutamyl-L-lysine + D-Alanyl-D-alanine <=> ADP + Orthophosphate + UDPMurNAc(oyl-L-Ala-D-gamma-Glu-L-Lys-D-Ala-D-Ala) (R04573, EC 6.3.2.10). Catalysed by UDP-N-acetylmuramoyl-tripeptide--D-alanyl-D-alanine ligase: WS57_20230.
* UDPMurNAc(oyl-L-Ala-D-gamma-Glu-L-Lys-D-Ala-D-Ala) + di-trans,poly-cis-Undecaprenyl phosphate => MurAc(oyl-L-Ala-D-gamma-Glu-L-Lys-D-Ala-D-Ala)-diphospho-undecaprenol. UDPMurNAc(oyl-L-Ala-D-gamma-Glu-L-Lys-D-Ala-D-Ala) + di-trans,poly-cis-Undecaprenyl phosphate <=> UMP + MurAc(oyl-L-Ala-D-gamma-Glu-L-Lys-D-Ala-D-Ala)-diphospho-undecaprenol (R05629, EC 2.7.8.13). Catalysed by phospho-N-acetylmuramoyl-pentapeptide-transferase: WS57_20235.
* MurAc(oyl-L-Ala-D-gamma-Glu-L-Lys-D-Ala-D-Ala)-diphospho-undecaprenol => Undecaprenyl-diphospho-N-acetylmuramoyl-(N-acetylglucosamine)-L-alanyl-gamma-D-glutamyl-L-lysyl-D-alanyl-D-alanine. MurAc(oyl-L-Ala-D-gamma-Glu-L-Lys-D-Ala-D-Ala)-diphospho-undecaprenol + UDP-N-acetyl-alpha-D-glucosamine <=> Undecaprenyl-diphospho-N-acetylmuramoyl-(N-acetylglucosamine)-L-alanyl-gamma-D-glutamyl-L-lysyl-D-alanyl-D-alanine + UDP (R05662, EC 2.4.1.227). Catalysed by UDP-N-acetylglucosamine--N-acetylmuramyl-(pentapeptide) pyrophosphoryl-undecaprenol N-acetylglucosamine transferase: WS57_20250.
* UDP-N-acetylmuramoyl-L-alanyl-D-glutamate => UDP-N-acetylmuramoyl-L-alanyl-gamma-D-glutamyl-meso-2,6-diaminopimelate. ATP + UDP-N-acetylmuramoyl-L-alanyl-D-glutamate + meso-2,6-Diaminoheptanedioate <=> ADP + Orthophosphate + UDP-N-acetylmuramoyl-L-alanyl-gamma-D-glutamyl-meso-2,6-diaminopimelate (R02788, EC 6.3.2.13). Catalysed by UDP-N-acetylmuramoyl-L-alanyl-D-glutamate--2,6-diaminopimelate ligase: WS57_20225.
* UDP-N-acetylmuramoyl-L-alanyl-gamma-D-glutamyl-meso-2,6-diaminopimelate + D-Alanyl-D-alanine => UDP-N-acetylmuramoyl-L-alanyl-D-glutamyl-6-carboxy-L-lysyl-D-alanyl-D-alanine. ATP + UDP-N-acetylmuramoyl-L-alanyl-gamma-D-glutamyl-meso-2,6-diaminopimelate + D-Alanyl-D-alanine <=> ADP + Orthophosphate + UDP-N-acetylmuramoyl-L-alanyl-D-glutamyl-6-carboxy-L-lysyl-D-alanyl-D-alanine (R04617, EC 6.3.2.10). Catalysed by UDP-N-acetylmuramoyl-tripeptide--D-alanyl-D-alanine ligase: WS57_20230.
* UDP-N-acetylmuramoyl-L-alanyl-D-glutamyl-6-carboxy-L-lysyl-D-alanyl-D-alanine + di-trans,poly-cis-Undecaprenyl phosphate => Undecaprenyl-diphospho-N-acetylmuramoyl-L-alanyl-D-glutamyl-meso-2,6-diaminopimeloyl-D-alanyl-D-alanine. UDP-N-acetylmuramoyl-L-alanyl-D-glutamyl-6-carboxy-L-lysyl-D-alanyl-D-alanine + di-trans,poly-cis-Undecaprenyl phosphate <=> UMP + Undecaprenyl-diphospho-N-acetylmuramoyl-L-alanyl-D-glutamyl-meso-2,6-diaminopimeloyl-D-alanyl-D-alanine (R05630, EC 2.7.8.13). Catalysed by phospho-N-acetylmuramoyl-pentapeptide-transferase: WS57_20235.
* Undecaprenyl-diphospho-N-acetylmuramoyl-L-alanyl-D-glutamyl-meso-2,6-diaminopimeloyl-D-alanyl-D-alanine => Undecaprenyl-diphospho-N-acetylmuramoyl-(N-acetylglucosamine)-L-alanyl-D-glutamyl-meso-2,6-diaminopimeloyl-D-alanyl-D-alanine. Undecaprenyl-diphospho-N-acetylmuramoyl-L-alanyl-D-glutamyl-meso-2,6-diaminopimeloyl-D-alanyl-D-alanine + UDP-N-acetyl-alpha-D-glucosamine <=> Undecaprenyl-diphospho-N-acetylmuramoyl-(N-acetylglucosamine)-L-alanyl-D-glutamyl-meso-2,6-diaminopimeloyl-D-alanyl-D-alanine + UDP (R05032, EC 2.4.1.227). Catalysed by UDP-N-acetylglucosamine--N-acetylmuramyl-(pentapeptide) pyrophosphoryl-undecaprenol N-acetylglucosamine transferase: WS57_20250.
* UDP-N-acetyl-3-(1-carboxyvinyl)-D-glucosamine => UDP-N-acetylmuramate. UDP-N-acetylmuramate + NADP+ <=> UDP-N-acetyl-3-(1-carboxyvinyl)-D-glucosamine + NADPH + H+ (R03192, EC 1.3.1.98). Catalysed by UDP-N-acetylmuramate dehydrogenase: WS57_31555.
* D-Alanine <=> D-Alanyl-D-alanine. ATP + 2 D-Alanine <=> ADP + Orthophosphate + D-Alanyl-D-alanine (R01150, EC 6.3.2.4). Catalysed by D-alanine-D-alanine ligase: WS57_20260.
* trans,trans-Farnesyl diphosphate => di-trans,poly-cis-Undecaprenyl diphosphate. trans,trans-Farnesyl diphosphate + 8 Isopentenyl diphosphate <=> di-trans,poly-cis-Undecaprenyl diphosphate + 8 Diphosphate (R06447, EC 2.5.1.31). Catalysed by undecaprenyl diphosphate synthase: WS57_28630.
* di-trans,poly-cis-Undecaprenyl diphosphate => di-trans,poly-cis-Undecaprenyl phosphate. di-trans,poly-cis-Undecaprenyl diphosphate + H2O <=> di-trans,poly-cis-Undecaprenyl phosphate + Orthophosphate (R05627, EC 3.6.1.27). Catalysed by undecaprenyl-diphosphatase: WS57_22000, WS57_24315; undecaprenyl-diphosphatase: WS57_12910.

Other genes on the map:
* WS57_20510: monofunctional biosynthetic peptidoglycan transglycosylase [K03814; EC 2.4.99.28]
* WS57_01125: penicillin-binding protein [K05366; EC 2.4.99.28, 3.4.16.4]
* WS57_01830: penicillin-binding protein [K05366; EC 2.4.99.28, 3.4.16.4]
* WS57_06715: penicillin-binding protein [K05366; EC 2.4.99.28, 3.4.16.4]
* WS57_19435: penicillin-binding protein [K05366; EC 2.4.99.28, 3.4.16.4]
* WS57_28310: penicillin-binding protein [K05366; EC 2.4.99.28, 3.4.16.4]
* WS57_02245: penicillin-binding protein 1C [K05367; EC 2.4.99.28]
* WS57_05315: penicillin-binding protein 1C [K05367; EC 2.4.99.28]
* WS57_20245: cell division protein FtsW [K03588; EC 2.4.99.28]
* WS57_34390: rod shape-determining protein RodA [K05837; EC 2.4.99.28]
* WS57_34385: penicillin-binding protein 2 [K05515; EC 3.4.16.4]
* WS57_07290: cell division protein [K03587; EC 3.4.16.4]
* WS57_20220: cell division protein [K03587; EC 3.4.16.4]
* WS57_33210: peptidase [K07258; EC 3.4.16.4]
* WS57_31870: D-alanyl-D-alanine carboxypeptidase [K07259; EC 3.4.16.4, 3.4.21.-]
